# Ssh3
Organism: Mus musculus (translated from human by orthology)
Modification: dephosphorylation
Protein name: Protein phosphatase Slingshot homolog 3

Substrates and sites (the sources may list a subunit or partner of the modifying enzyme):
1. Cfl1: Ser3 [DEPOD; PMID 14531860]